Organism: Thermodesulforhabdus norvegica. Proteins placed by automatic annotation (unreviewed entries).

Other members. Genes: SAMN05660836_01140 (A0A1I4SSM0)

Pathway: protein glycosylation (protein modification) in Thermodesulforhabdus norvegica.
